Organism: Pseudothauera nasutitermitis. Proteins placed by automatic annotation (unreviewed entries).

Sub-pathway: spermidine from putrescine
Step 1 of 1: spermidine synthase (EC 2.5.1.16). Genes: speE (E6C76_10465, A0A4S4AWQ7)
  S-adenosyl 3-(methylsulfanyl)propylamine + putrescine = S-methyl-5'-thioadenosine + spermidine + H(+) [RHEA:12721]

Pathway: spermidine biosynthesis (amine and polyamine biosynthesis) in Pseudothauera nasutitermitis.
